Organism: Homo sapiens
Evidence: text mining, prediction, high-throughput screens or automatic expansion of pathway diagrams; not curated as such by hand

Text-mined or predicted regulation:
Transcription factors without a cited paper, each regulates transcription of [this gene product]: CEBPA, ESR1, STAT1 [PAZAR, DoRothEA confidence D]; CTCF [ENCODE-distal, PAZAR, DoRothEA confidence D]; E2F5, HSF1 [ARACNe-GTEx, ReMap, DoRothEA confidence C]; EGR1 [PAZAR, ReMap, DoRothEA confidence B]; EP300, GABPA, RAD21, USF2 [ENCODE-distal]; MXI1, SATB1, TFDP1, ZHX1, ZNF197, ZNF384, ZNF83 [ReMap, DoRothEA confidence D]

Target: JSRP1
Identifier: Q96MG2
Protein name: Junctional sarcoplasmic reticulum protein 1